Organism: Bos taurus

Inferred computationally, by protein orthology, from the curated human pathway; names of forms and residue numbers follow that pathway's proteins.

Steps in order:

Step 1: RHOF auto-activates
RHOF:GDP [plasma membrane] + GTP [cytosol] -> GDP [cytosol] + RHOF:GTP [plasma membrane]
Catalysed by: RHOF:GDP [plasma membrane], guanyl-nucleotide exchange factor activity (active unit: RHOF)
Where:
  RHOF:GDP = complex of GDP, RHOF
  RHOF:GTP = complex of GTP, RHOF
References, PMID: 7877593, 23096567
Leads to: step 2, step 3

Step 2: RHOF GAPs stimulate RHOF GTPase activity
H2O [cytosol] + RHOF:GTP [plasma membrane] -> RHOF:GDP [plasma membrane] + Pi [cytosol]
Catalysed by: RHOF GAPs [cytosol], GTPase activator activity
Where:
  RHOF GAPs = any of ARHGAP1, ARHGAP5, ARHGAP12, ARHGAP21 homologue F1MHG5, ARHGAP32, ARHGAP39, DEPDC1B, MYO9B, PIK3R1, PIK3R2, SRGAP2, SYDE1
References, PMID: 17765681, 31871319, 27481945, 16777452

Step 3: RHOF binds effectors at the plasma membrane
RHOF effectors [cytosol] + RHOF:GTP [plasma membrane] -> RHOF:GTP:RHOF effectors [plasma membrane]
Where:
  RHOF effectors = any of BAIAP2L1, BAIAP2L2, DIAPH1, DIAPH2, FARP1, ACTG1, ACTN1, ADD3(2-706), AKAP12, ARHGAP1, ARHGAP39, BASP1, CAV1, DIAPH3, ESYT1, FAM169A, LMNB1, MCAM, MTMR1, A0A3Q1LUM6(1-207), SENP1, SLC4A7, SNAP23, STEAP3, TOR1AIP1, A0A3Q1LIE9
  DIAPH1 (as a complex) = complex of 2 DIAPH1
  DIAPH2 (as a complex) = complex of 2 DIAPH2
  DIAPH3 (as a complex) = complex of 2 DIAPH3
  RHOF:GTP:RHOF effectors = complex of RHOF effectors, RHOF:GTP
References, PMID: 27278019, 31871319, 25668492, 21119010, 20233848

Genes (37): A0A3Q1LIE9, A0A3Q1LUM6, ACTG1, ACTN1, ADD3, AKAP12, ARHGAP1, ARHGAP12, ARHGAP32, ARHGAP39, ARHGAP5, BAIAP2L1, BAIAP2L2, BASP1, CAV1, DEPDC1B, DIAPH1, DIAPH2, DIAPH3, ESYT1, F1MHG5, FAM169A, FARP1, LMNB1, MCAM, MTMR1, MYO9B, PIK3R1, PIK3R2, RHOF, SENP1, SLC4A7, SNAP23, SRGAP2, STEAP3, SYDE1, TOR1AIP1

These steps make up the pathway: RHOF GTPase cycle
Reactome R-BTA-9035034

Part of: RHO GTPase cycle

References, PMID: 24622787, 28098758, 19818399, 22260703